D-ribose degradation in Phaseolus vulgaris

Class: Carbohydrate metabolism. Proteins placed by automatic annotation (unreviewed entries).

Sub-pathway: D-ribose 5-phosphate from beta-D-ribopyranose
Step 2 of 2: ribokinase (EC 2.7.1.15). Genes: PHAVU_005G070000g (V7BXX4)
  D-ribose + ATP = D-ribose 5-phosphate + ADP + H(+) [RHEA:13697]
